Pathway: Virion - Hepatitis viruses - Battus philenor (pipe-vine swallowtail)
KEGG pathway bphi03272
Organism: Battus philenor (pipe-vine swallowtail) (Eukaryotes > Animals > Insects > Lepidoptera)
The steps and any description are KEGG's general ones. This genome's genes are matched to them by orthology.
Class: Genetic Information Processing > Information processing in viruses

Genes:
  Egfr (137933821): (RefSeq) epidermal growth factor receptor isoform X1 [K04361; EC 2.7.10.1]
  137922636: scavenger receptor class
  137922651: lysosome membrane protein 2-like [K13885]
  137922720: scavenger receptor class
  emp (137922763): (RefSeq) scavenger receptor class
  dsb (137922927): (RefSeq) scavenger receptor class
  137924964: scavenger receptor class
  137927333: scavenger receptor class
  Snmp1 (137930161): sensory neuron membrane protein 1-like [K13885]
  SCRB4 (137932711): protein peste-like [K13885]
  Tsp2A (137928857): (RefSeq) tetraspanin-2A [K06460]
  137922057: lysosome-associated membrane glycoprotein 1-like [K06528]
  137922024: venom dipeptidyl peptidase 4 [K01278; EC 3.4.14.5]
  137928698: venom dipeptidyl peptidase 4-like isoform X1 [K01278; EC 3.4.14.5]
  ALiX (137923272): (RefSeq) programmed cell death 6-interacting protein [K12200]
  Ist1 (137930873): (RefSeq) IST1 homolog isoform X1 [K19476]
  Chmp1 (137930971): (RefSeq) charged multivesicular body protein 1b [K12197]
  shrb (137924557): (RefSeq) charged multivesicular body protein 4 [K12194]
  137926292: charged multivesicular body protein 7 [K15053]
  Vps4 (137923944): (RefSeq) vacuolar protein sorting-associated protein 4 [K12196]
  137930138: CD63 antigen-like isoform X1 [K06497]
  137930219: CD63 antigen-like [K06497]
  137930509: tetraspanin-4-like [K06497]
  137930570: 23 kDa integral membrane protein-like isoform X1 [K06497]
  137930609: leukocyte surface antigen CD53-like [K06497]
  137930631: CD63 antigen-like [K06497]
  TSG101 (137921444): (RefSeq) tumor susceptibility gene 101 protein [K12183]
